LPS lipid A biosynthesis in Streptomyces caatingaensis

Class: Bacterial outer membrane biogenesis. Proteins placed by automatic annotation (unreviewed entries).

Member: glucosamine-1-phosphate N-acetyltransferase (EC 2.3.1.157); UDP-N-acetylglucosamine diphosphorylase (EC 2.7.7.23). Genes: glmU (AC230_00545, A0A0K9XMR9)
  alpha-D-glucosamine 1-phosphate + acetyl-CoA = N-acetyl-alpha-D-glucosamine 1-phosphate + CoA + H(+) [RHEA:13725]
  N-acetyl-alpha-D-glucosamine 1-phosphate + UTP + H(+) = UDP-N-acetyl-alpha-D-glucosamine + diphosphate [RHEA:13509]
